Organism: Conexivisphaera calida NAS-02, genome GCF_013340765.1 (Nitrososphaerota); 10 of 16 orthologous groups of one pathway present.

- RpoA, DNA-directed RNA polymerase, alpha subunit/40 kD subunit (COG0202): NAS2_RS01745 (WP_174448045.1, 264 aa)
- RpoB, DNA-directed RNA polymerase, beta subunit/140 kD subunit (COG0085): NAS2_RS01220 (WP_232085547.1, 1120 aa)
- RpoC, DNA-directed RNA polymerase, beta' subunit/160 kD subunit (COG0086): NAS2_RS01225 (WP_232085548.1, 1271 aa)
- RpoF, DNA-directed RNA polymerase, subunit F (COG1460): NAS2_RS07395 (WP_174449049.1, 116 aa)
- RpoZ, DNA-directed RNA polymerase, subunit K/omega (COG1758): NAS2_RS07160 (WP_232085488.1, 93 aa)
- RPB5, DNA-directed RNA polymerase, subunit H, RpoH/RPB5 (COG2012): NAS2_RS01215 (WP_174447960.1, 85 aa)
- RPB7, DNA-directed RNA polymerase, subunit E'/Rpb7 (COG1095): NAS2_RS01860 (WP_174448066.1, 193 aa)
- RPB9, DNA-directed RNA polymerase, subunit M/Transcription elongation factor TFIIS (COG1594): NAS2_RS00835 (WP_174447896.1, 112 aa)
- RPB11, DNA-directed RNA polymerase, subunit L/RPAC2 (COG1761): NAS2_RS00840 (WP_174447897.1, 93 aa)
- RPC10, DNA-directed RNA polymerase, subunit RPC12/RpoP, contains C4-type Zn-finger (COG1996): NAS2_RS02065 (WP_174448102.1, 60 aa)
Not found in this genome: RpoD (COG0568), RpoE (COG1595), RpoE (COG3343), RpoEps (COG5503), RpoN (COG1508), FliA (COG1191)

Pathway or system: RNA polymerase.
